Pathway: alpha-Linolenic acid metabolism - Vibrio cholerae O1 O395
KEGG pathway vco00592
Organism: Vibrio cholerae O1 O395 (Prokaryotes > Bacteria > other Gammaproteobacteria > Vibrio)
Projected from a reference pathway through KEGG orthologs, so not all of it need apply to this organism.
Class: Metabolism > Lipid metabolism

Reactions:
3-Oxo-OPC8-CoA => OPC6-CoA. OPC6-CoA + Acetyl-CoA <=> CoA + 3-Oxo-OPC8-CoA (R07891, EC 2.3.1.16). Catalysed by acetyl-CoA acyltransferase: fadA (VC0395_A2533), hadHB (VC0395_A0564).
3-Oxo-OPC6-CoA => OPC4-CoA. OPC4-CoA + Acetyl-CoA <=> CoA + 3-Oxo-OPC6-CoA (R07895, EC 2.3.1.16). Catalysed by acetyl-CoA acyltransferase: fadA, hadHB.
3-Oxo-OPC4-CoA => (+)-7-Isojasmonic acid CoA. (+)-7-Isojasmonic acid CoA + Acetyl-CoA <=> CoA + 3-Oxo-OPC4-CoA (R07899, EC 2.3.1.16). Catalysed by acetyl-CoA acyltransferase: fadA, hadHB.
